CASP10
Organism: Homo sapiens
Evidence: text mining, prediction, high-throughput screens or automatic expansion of pathway diagrams; not curated as such by hand
Identifier: Q92851
Protein name: Caspase-10

Text-mined or predicted regulation:
- Transcription factors without a cited paper, each regulates transcription of CASP10: CEBPA, FOXA1, GATA3, HNF4A, MITF, SOX2, SPI1, STAT1 [PAZAR, DoRothEA confidence D]; CTCF [ENCODE-proximal, PAZAR, DoRothEA confidence D]; E2F1 [RegNetwork, TRED, DoRothEA confidence D]; IRF4 [IntAct, DoRothEA confidence D]; RAD21 [ENCODE-proximal]; TAL1 [ARACNe-GTEx, PAZAR, DoRothEA confidence D]